UDP-N-acetyl-alpha-D-glucosamine biosynthesis in Bipolaris zeicola 26-R-13

Class: Nucleotide-sugar biosynthesis. Proteins placed by automatic annotation (unreviewed entries).

Sub-pathway: N-acetyl-alpha-D-glucosamine 1-phosphate from alpha-D-glucosamine 6-phosphate (route I)
Step 1 of 2: glucosamine-phosphate N-acetyltransferase (EC 2.3.1.4). Genes: COCCADRAFT_25152 (W6YBA3)
  D-glucosamine 6-phosphate + acetyl-CoA = N-acetyl-D-glucosamine 6-phosphate + CoA + H(+) [RHEA:10292]
Step 2 of 2: phosphoacetylglucosamine mutase (EC 5.4.2.3). Genes: COCCADRAFT_84626 (W6YEE2)
  N-acetyl-alpha-D-glucosamine 1-phosphate = N-acetyl-D-glucosamine 6-phosphate [RHEA:23804]

Sub-pathway: alpha-D-glucosamine 6-phosphate from D-fructose 6-phosphate
Step 1 of 1: glutamine--fructose-6-phosphate transaminase (isomerizing) (EC 2.6.1.16). Genes: COCCADRAFT_32343 (W6YMH9)
  D-fructose 6-phosphate + L-glutamine = D-glucosamine 6-phosphate + L-glutamate [RHEA:13237]

Not placed at a step:
Other members. Genes: COCCADRAFT_21589 (W6Z681)
